One subsystem of EMBL GEMs Pontibacter akesuensis AKS 1T, a genome-scale metabolic model of Pontibacter akesuensis AKS 1T: 4 reactions and 4 genes.
The model file names no subsystems; reactions are grouped by the subsystem or pathway that their identifiers have in BiGG, VMH, KEGG or MetaCyc, so a group may be only a fragment of its pathway.

1. Adenosine 5'-phosphosulfate reductase;, EC 1.8.4.10
   Adenosine 5'-phosphosulfate + Reduced thioredoxin → AMP + 2 H+ + Sulfite + Oxidized thioredoxin  (cytosol)
   Genes: WP_068838948.1

2. Sulfite reductase (NADPH2), EC 1.8.1.2
   5 H+ + 3 NADPH + Sulfite → 3 H2O + Hydrogen sulfide + 3 NADP+  (cytosol)
   Genes: WP_068837510.1 and WP_068838943.1

3. FMNH2 dependent monooxygenase
   Reduced FMN + O2 + Taurine → Aminoacetaldehyde + FMN + H+ + H2O + Sulfite  (cytosol)
   Genes: WP_068836473.1

4. Sulfite reductase (menaquinol) periplasmic
   3 Menaquinol 8 [cytosol] + 2 H+ [periplasm] + Sulfite [periplasm] → 3 Menaquinone 8 [cytosol] + 3 H2O [periplasm] + Hydrogen sulfide [periplasm]

Genes: WP_068838948.1, WP_068836473.1, WP_068837510.1, WP_068838943.1

Subsystem: Sulfur metabolism